serotonin degradation in Minicystis rosea
Subsystem of Minicystis-rosea (paromita98/RECONSTRUCTION-OF-GENOME-SCALE-METABOLIC-MODEL), a genome-scale metabolic model of Minicystis rosea. It holds 79 reactions and 12 genes.

1. 2,5-dioxopentanoate:NADP+ 5-oxidoreductase, EC 1.2.1.3, 1.1.1.70
   H2O + NADP + 2,5-Dioxopentanoate <-> 2 H+ + 2-Oxoglutarate + NADPH  (cytosol)
   Genes: NZ_CP016211_1_13020387_13018873 or NZ_CP016211_1_14442815_14441388 or NZ_CP016211_1_15517313_15515907 or NZ_CP016211_1_2847230_2848525 or NZ_CP016211_1_6107594_6108952 or NZ_CP016211_1_6728941_6727532

2. Ethanol:NAD+ oxidoreductase, EC 1.1.1.1
   NAD + Ethanol <-> H+ + NADH + Acetaldehyde  (cytosol)
   Genes: NZ_CP016211_1_3667514_3666414

3. Acetaldehyde:NAD+ oxidoreductase, EC 1.2.1.3, 1.1.1.70
   H2O + NAD + Acetaldehyde -> 2 H+ + NADH + Acetate  (cytosol)
   Genes: NZ_CP016211_1_13020387_13018873 or NZ_CP016211_1_15517313_15515907 or NZ_CP016211_1_2847230_2848525 or NZ_CP016211_1_6107594_6108952 or NZ_CP016211_1_6728941_6727532

4. 3-aminopropanal:NAD+ oxidoreductase, EC 1.2.1.3, 1.1.1.70
   2 H+ + NADH + beta-Alanine <-> H2O + NAD + 3-Aminopropanal  (cytosol)
   Genes: NZ_CP016211_1_13020387_13018873 or NZ_CP016211_1_14442815_14441388 or NZ_CP016211_1_15517313_15515907 or NZ_CP016211_1_2847230_2848525 or NZ_CP016211_1_6107594_6108952 or NZ_CP016211_1_6728941_6727532

5. Glycerol:NAD+ oxidoreductase, EC 1.1.1.21, 1.1.1.139
   NAD + Glycerol <-> H+ + NADH + D-Glyceraldehyde  (cytosol)
   Genes: NZ_CP016211_1_14617709_14618524 or NZ_CP016211_1_3667514_3666414

6. D-Glyceraldehyde:NAD+ oxidoreductase, EC 1.2.1.3, 1.1.1.70
   H2O + NAD + D-Glyceraldehyde -> 2 H+ + NADH + Glycerate  (cytosol)
   Genes: NZ_CP016211_1_13020387_13018873 or NZ_CP016211_1_15517313_15515907 or NZ_CP016211_1_2847230_2848525 or NZ_CP016211_1_6107594_6108952 or NZ_CP016211_1_6728941_6727532

7. 4-Aminobutyraldehyde:NAD+ oxidoreductase, EC 1.2.1.3, 1.1.1.70
   H2O + NADP + 4-Aminobutanal -> 2 H+ + NADPH + GABA  (cytosol)
   Genes: NZ_CP016211_1_13020387_13018873 or NZ_CP016211_1_15517313_15515907 or NZ_CP016211_1_2847230_2848525 or NZ_CP016211_1_6107594_6108952 or NZ_CP016211_1_6728941_6727532

8. Retinol:NAD+ oxidoreductase, EC 1.1.1.1
   NAD + Retinol <-> H+ + NADH + Retinal  (cytosol)
   Genes: NZ_CP016211_1_3667514_3666414

9. Tryptamine:oxygen oxidoreductase(deaminating)(flavin-containing), EC 1.4.3.4, 1.4.3.9
   H2O + O2 + Tryptamine -> H2O2 + NH3 + Indoleacetaldehyde  (cytosol)
   Genes: NZ_CP016211_1_7279936_7278818

10. Indole-3-acetaldehyde:NAD+ oxidoreductase, EC 1.2.1.3, 1.1.1.70
   H2O + NAD + Indoleacetaldehyde <-> 2 H+ + NADH + Indoleacetate  (cytosol)
   Genes: NZ_CP016211_1_13020387_13018873 or NZ_CP016211_1_15517313_15515907 or NZ_CP016211_1_2847230_2848525 or NZ_CP016211_1_6107594_6108952 or NZ_CP016211_1_6728941_6727532

11. UDPglucuronate beta-D-glucuronosyltransferase(acceptor-unspecific), EC 2.4.1.17
   UDPglucuronate + Estrone <-> UDP + Estrone glucuronide  (cytosol)

12. Propane-1,3-diol:NAD+ 1-oxidoreductase, EC 1.1.1.1
   H+ + NADH + Propanal <-> NAD + Optal  (cytosol)
   Genes: NZ_CP016211_1_3667514_3666414

13. Tyramine:oxygen oxidoreductase(deaminating)(flavin-containing), EC 1.4.3.4, 1.4.3.9
   H2O + O2 + Tyramine -> H2O2 + NH3 + 4-Hydroxyphenylacetaldehyde  (cytosol)
   Genes: NZ_CP016211_1_7279936_7278818

14. 4-Hydroxyphenylethanol:NAD+ oxidoreductase, EC 1.1.1.90
   NAD + Tyrosol <-> H+ + NADH + 4-Hydroxyphenylacetaldehyde  (cytosol)
   Genes: NZ_CP016211_1_3667514_3666414

15. UDPglucuronate beta-D-glucuronosyltransferase(acceptor-unspecific), EC 2.4.1.17
   2 H+ + 2 UDPglucuronate + Bilirubin -> 2 UDP + Bilirubin-bisglucuronoside  (cytosol)

16. UDPglucuronate beta-D-glucuronosyltransferase(acceptor-unspecific), EC 2.4.1.17
   UDPglucuronate + Androsterone <-> UDP + Androsterone glucuronide  (cytosol)

17. 17beta-hydroxysteroid UDP-glucuronosyltransferase, EC 2.4.1.17
   UDPglucuronate + Testosterone <-> UDP + Testosterone glucuronide  (cytosol)

18. Aminoacetone:oxygen oxidoreductase(deaminating)(flavin-containing), EC 1.4.3.4, 1.4.3.9
   H2O + O2 + Aminoacetone -> H2O2 + NH3 + 2-Oxopropanal  (cytosol)
   Genes: NZ_CP016211_1_7279936_7278818

19. 4-[(1R)-2-Amino-1-hydroxyethyl]-1,2-benzenediol:oxygen oxidoreductase(deaminating)(flavin-containing), EC 1.4.3.4, 1.4.3.9
   H2O + O2 + Arterenol -> H2O2 + NH3 + 3,4-Dihydroxymandelaldehyde  (cytosol)
   Genes: NZ_CP016211_1_7279936_7278818

20. 3,4-Dihydroxyphenylethyleneglycol:NAD+ oxidoreductase, EC 1.1.1.1
   NAD + 3,4-Dihydroxyphenylethyleneglycol <-> H+ + NADH + 3,4-Dihydroxymandelaldehyde  (cytosol)
   Genes: NZ_CP016211_1_3667514_3666414

21. 3,4-Dihydroxymandelaldehyde:NAD+ oxidoreductase, EC 1.2.1.3, 1.1.1.70
   H2O + NAD + 3,4-Dihydroxymandelaldehyde <-> 2 H+ + NADH + Dihydroxymandelic acid  (cytosol)
   Genes: NZ_CP016211_1_13020387_13018873 or NZ_CP016211_1_15517313_15515907 or NZ_CP016211_1_2847230_2848525 or NZ_CP016211_1_6107594_6108952 or NZ_CP016211_1_6728941_6727532

22. 4-aminobutanal:NAD+ 1-oxidoreductase, EC 1.2.1.3, 1.1.1.70
   H2O + NAD + 4-Aminobutanal -> 2 H+ + NADH + GABA  (cytosol)
   Genes: NZ_CP016211_1_13020387_13018873 or NZ_CP016211_1_14442815_14441388 or NZ_CP016211_1_15517313_15515907 or NZ_CP016211_1_2847230_2848525 or NZ_CP016211_1_6107594_6108952 or NZ_CP016211_1_6728941_6727532

23. Phenylethylalcohol:NAD+ oxidoreductase, EC 1.1.1.90
   NAD + 2-phenylethanol <-> H+ + NADH + alpha-Tolualdehyde  (cytosol)
   Genes: NZ_CP016211_1_3667514_3666414

24. Phenethylamine:oxygen oxidoreductase (deaminating), EC 1.4.3.4, 1.4.3.9
   H2O + O2 + Phenethylamine -> H2O2 + NH3 + alpha-Tolualdehyde  (cytosol)
   Genes: NZ_CP016211_1_7279936_7278818

25. rxn02078, EC 2.4.1.17
   H+ + UDPglucuronate + Tretin M -> UDP + Retinoyl glucuronide  (cytosol)

26. 5-Hydroxytryptamine:oxygen oxidoreductase(deaminating)(flavin-containing), EC 1.4.3.4, 1.4.3.9
   H2O + O2 + Serotonin -> H2O2 + NH3 + 5-Hydroxyindoleacetaldehyde  (cytosol)
   Genes: NZ_CP016211_1_7279936_7278818

27. 5-Hydroxyindoleacetaldehyde:NAD+ oxidoreductase, EC 1.2.1.3, 1.1.1.70
   H2O + NAD + 5-Hydroxyindoleacetaldehyde <-> 2 H+ + NADH + 5-Hydroxyindoleacetate  (cytosol)
   Genes: NZ_CP016211_1_13020387_13018873 or NZ_CP016211_1_15517313_15515907 or NZ_CP016211_1_2847230_2848525 or NZ_CP016211_1_6107594_6108952 or NZ_CP016211_1_6728941_6727532

28. 4-[(1R)-1-Hydroxy-2-(methylamino)ethyl]-1,2-benzenediol:oxygen oxidoreductase(deaminating)(flavin-containing), EC 1.4.3.4, 1.4.3.9
   H2O + O2 + L-Adrenaline -> H2O2 + Methanamine + 3,4-Dihydroxymandelaldehyde  (cytosol)
   Genes: NZ_CP016211_1_7279936_7278818

29. 2-Propyn-1-al:NAD+ oxidoreductase, EC 1.2.1.3, 1.1.1.70
   H2O + NAD + 2-Propyn-1-al <-> 2 H+ + NADH + Propynoate  (cytosol)
   Genes: NZ_CP016211_1_13020387_13018873 or NZ_CP016211_1_15517313_15515907 or NZ_CP016211_1_2847230_2848525 or NZ_CP016211_1_6107594_6108952 or NZ_CP016211_1_6728941_6727532

30. D-Glucuronolactone:NAD+ oxidoreductase, EC 1.2.1.3, 1.1.1.70
   2 H2O + NAD + Glucurone -> 3 H+ + NADH + D-Glucarate  (cytosol)
   Genes: NZ_CP016211_1_13020387_13018873 or NZ_CP016211_1_15517313_15515907 or NZ_CP016211_1_2847230_2848525 or NZ_CP016211_1_6107594_6108952 or NZ_CP016211_1_6728941_6727532

31. UDPglucuronate beta-D-glucuronosyltransferase(acceptor-unspecific), EC 2.4.1.17
   UDPglucuronate + Estradiol <-> UDP + Estradiol-17beta 3-glucuronide  (cytosol)

32. 4-Trimethylammoniobutanal:NAD+ 1-oxidoreductase, EC 1.2.1.3, 1.1.1.70
   H2O + NAD + 4-Trimethylammoniobutanal <-> 2 H+ + NADH + gamma-butyrobetaine  (cytosol)
   Genes: NZ_CP016211_1_13020387_13018873 or NZ_CP016211_1_14442815_14441388 or NZ_CP016211_1_15517310_15515874 or NZ_CP016211_1_2847230_2848525 or NZ_CP016211_1_3995196_3993784 or NZ_CP016211_1_6107579_6108919 or NZ_CP016211_1_6728941_6727532

33. (S)-Methylmalonate semialdehyde:NAD+ oxidoreductase, EC 1.2.1.3, 1.1.1.70
   H2O + NAD + 3-Oxo-2-methylpropanoate <-> 2 H+ + NADH + Methylmalonate  (cytosol)
   Genes: NZ_CP016211_1_13020387_13018873 or NZ_CP016211_1_15517313_15515907 or NZ_CP016211_1_2847230_2848525 or NZ_CP016211_1_6107594_6108952 or NZ_CP016211_1_6728941_6727532

34. N-Acetylputrescine:oxygen oxidoreductase(deaminating)(flavin-containing), EC 1.4.3.4, 1.4.3.9
   H2O + O2 + N-Acetylputrescine -> H2O2 + NH3 + N4-Acetylaminobutanal  (cytosol)
   Genes: NZ_CP016211_1_7279936_7278818

35. N4-Acetylaminobutanal:NAD+ oxidoreductase, EC 1.2.1.3, 1.1.1.70
   H2O + NAD + N4-Acetylaminobutanal <-> 2 H+ + NADH + 4-Acetamidobutanoate  (cytosol)
   Genes: NZ_CP016211_1_13020387_13018873 or NZ_CP016211_1_15517313_15515907 or NZ_CP016211_1_2847230_2848525 or NZ_CP016211_1_6107594_6108952 or NZ_CP016211_1_6728941_6727532

36. Imidazole acetaldehyde:NAD+ oxidoreductase, EC 1.2.1.3, 1.1.1.70
   H2O + NAD + Imidazole acetaldehyde <-> 2 H+ + NADH + 4-Imidazoleacetate  (cytosol)
   Genes: NZ_CP016211_1_13020387_13018873 or NZ_CP016211_1_15517313_15515907 or NZ_CP016211_1_2847230_2848525 or NZ_CP016211_1_6107594_6108952 or NZ_CP016211_1_6728941_6727532

37. 4-(2-Aminoethyl)-1,2-benzenediol:oxygen oxidoreductase(deaminating)(flavin-containing), EC 1.4.3.4, 1.4.3.9
   H2O + O2 + Dopamine -> H2O2 + NH3 + Protocatechuatealdehyde  (cytosol)
   Genes: NZ_CP016211_1_7279936_7278818

38. 3,4-Dihydroxyphenylacetaldehyde:NAD+ oxidoreductase, EC 1.2.1.3, 1.1.1.70
   H2O + NAD + Protocatechuatealdehyde <-> 2 H+ + NADH + Homoprotocatechuate  (cytosol)
   Genes: NZ_CP016211_1_13020387_13018873 or NZ_CP016211_1_15517313_15515907 or NZ_CP016211_1_2847230_2848525 or NZ_CP016211_1_6107594_6108952 or NZ_CP016211_1_6728941_6727532

39. UDPglucuronate beta-D-glucuronosyltransferase(acceptor-unspecific), EC 2.4.1.17
   UDPglucuronate + Etiocholan-3alpha-ol-17-one <-> UDP + Etiocholan-3alpha-ol-17-one 3-glucuronide  (cytosol)

40. UDPglucuronate beta-D-glucuronosyltransferase(acceptor-unspecific), EC 2.4.1.17
   UDPglucuronate + 2-Methoxyestrone <-> UDP + 2-Methoxyestrone 3-glucuronide  (cytosol)

41. UDPglucuronate beta-D-glucuronosyltransferase(acceptor-unspecific), EC 2.4.1.17
   UDPglucuronate + 2-Methoxyestradiol-17beta <-> UDP + 2-Methoxy-estradiol-17beta 3-glucuronide  (cytosol)

42. N-Methylhistamine:oxygen oxidoreductase (deaminating) (copper-containing), EC 1.4.3.4, 1.4.3.9
   H2O + O2 + 3-Methylhistamine -> H2O2 + NH3 + Methylimidazoleacetaldehyde  (cytosol)
   Genes: NZ_CP016211_1_7279936_7278818

43. UDPglucuronate beta-D-glucuronosyltransferase(acceptor-unspecific), EC 2.4.1.17
   UDPglucuronate + Estriol <-> UDP + 16-Glucuronide-estriol  (cytosol)

44. rxn03282, EC 1.1.1.1
   NAD + 5beta-Cholestane-3alpha,7alpha,26-triol <-> H+ + NADH + 3alpha,7alpha-Dihydroxy-5beta-cholestan-26-al  (cytosol)
   Genes: NZ_CP016211_1_3667514_3666414

45. 3alpha,7alpha-Dihydroxy-5beta-cholestan-26-al:NAD+ oxidoreductase, EC 1.2.1.3, 1.1.1.70
   H2O + NAD + 3alpha,7alpha-Dihydroxy-5beta-cholestan-26-al <-> 2 H+ + NADH + 3alpha,7alpha-Dihydroxy-5beta-cholestanate  (cytosol)
   Genes: NZ_CP016211_1_13020387_13018873 or NZ_CP016211_1_15517313_15515907 or NZ_CP016211_1_2847230_2848525 or NZ_CP016211_1_6107594_6108952 or NZ_CP016211_1_6728941_6727532

46. 3-Methoxytyramine:oxygen oxidoreductase (deaminating) (copper-containing), EC 1.4.3.4, 1.4.3.9
   H2O + O2 + 3-Methoxytyramine -> H2O2 + NH3 + 3-Methoxy-4-hydroxyphenylacetaldehyde  (cytosol)
   Genes: NZ_CP016211_1_7279936_7278818

47. L-Normetanephrine:oxygen oxidoreductase (deaminating) (copper-containing), EC 1.4.3.4, 1.4.3.9
   H2O + O2 + L-Normetanephrine -> H2O2 + NH3 + 3-Methoxy-4-hydroxyphenylglycolaldehyde  (cytosol)
   Genes: NZ_CP016211_1_7279936_7278818

48. 3-Methoxy-4-hydroxyphenylglycolaldehyde:NAD+ oxidoreductase, EC 1.2.1.3, 1.1.1.70
   H2O + NAD + 3-Methoxy-4-hydroxyphenylglycolaldehyde <-> 2 H+ + NADH + Vanillylmandelic acid  (cytosol)
   Genes: NZ_CP016211_1_13020387_13018873 or NZ_CP016211_1_15517313_15515907 or NZ_CP016211_1_2847230_2848525 or NZ_CP016211_1_6107594_6108952 or NZ_CP016211_1_6728941_6727532

49. L-Metanephrine:oxygen oxidoreductase (deaminating) (flavin-containing), EC 1.4.3.4, 1.4.3.9
   H2O + O2 + L-Metanephrine -> H2O2 + Methanamine + 3-Methoxy-4-hydroxyphenylglycolaldehyde  (cytosol)
   Genes: NZ_CP016211_1_7279936_7278818

50. 3-Hydroxykynurenamine:oxygen oxidoreductase(deaminating)(flavin-containing), EC 1.4.3.4, 1.4.3.9
   O2 + 3-Hydroxykynurenamine -> H2O2 + NH3 + Quinoline-4,8-diol  (cytosol)
   Genes: NZ_CP016211_1_7279936_7278818

51. 5-Hydroxykynurenamine:oxygen oxidoreductase(deaminating)(flavin-containing), EC 1.4.3.4, 1.4.3.9
   O2 + 5-Hydroxykynurenamine -> H2O2 + NH3 + Quinoline-4,6-diol  (cytosol)
   Genes: NZ_CP016211_1_7279936_7278818

52. Chloroacetaldehyde:NAD+ oxidoreductase, EC 1.2.1.3, 1.1.1.70
   H2O + NAD + 2-Chloroethanal <-> 2 H+ + NADH + Chloroacetic acid  (cytosol)
   Genes: NZ_CP016211_1_13020387_13018873 or NZ_CP016211_1_15517313_15515907 or NZ_CP016211_1_2847230_2848525 or NZ_CP016211_1_6107594_6108952 or NZ_CP016211_1_6728941_6727532

53. 3-Methylbutanol:NAD(P) oxidoreductase, EC 1.1.1.1
   NAD + Isoamyl alcohol <-> H+ + NADH + 3-Methylbutanal  (cytosol)
   Genes: NZ_CP016211_1_3667514_3666414

54. Aldehyde:NAD+ oxidoreductase, EC 1.2.1.3, 1.1.1.70
   H2O + NAD + Perillaldehyde <-> 2 H+ + NADH + Perillic acid  (cytosol)
   Genes: NZ_CP016211_1_13020387_13018873 or NZ_CP016211_1_15517313_15515907 or NZ_CP016211_1_2847230_2848525 or NZ_CP016211_1_6107594_6108952 or NZ_CP016211_1_6728941_6727532

55. 1-hydroxymethylnaphthalene:NAD+ oxidoreductase, EC 1.1.1.1
   NAD + 1-Naphthalenemethanol <-> H+ + NADH + 1-Naphthaldehyde  (cytosol)
   Genes: NZ_CP016211_1_3667514_3666414

56. (2-naphthyl)methanol:NAD+ oxidoreductase, EC 1.1.1.1
   NAD + (2-Naphthyl)methanol <-> H+ + NADH + 2-Naphthaldehyde  (cytosol)
   Genes: NZ_CP016211_1_3667514_3666414

57. Trichloroethanol:NAD+ oxidoreductase, EC 1.1.1.1
   H+ + NADH + Chloral hydrate -> H2O + NAD + Trichloroethanol  (cytosol)
   Genes: NZ_CP016211_1_3667514_3666414

58. UDP-glucuronate beta-D-glucuronosyltransferase, EC 2.4.1.17
   UDPglucuronate + Trichloroethanol <-> UDP + Urochloralic acid  (cytosol)

59. 3'-Phosphoadenylylsulfate:phenol sulfotransferase, EC 2.8.2.1
   3-phosphoadenylylsulfate + Phenol -> H+ + Adenosine 3-5-bisphosphate + Arylsulfate  (cytosol)

60. 1-octanal dehydrogenase (NAD+), EC 1.2.1.3, 1.1.1.70
   H2O + NAD + octanal <-> 2 H+ + NADH + octanoate  (cytosol)
   Genes: NZ_CP016211_1_13020387_13018873 or NZ_CP016211_1_15517313_15515907 or NZ_CP016211_1_2847230_2848525 or NZ_CP016211_1_6107594_6108952 or NZ_CP016211_1_6728941_6727532

61. fatty aldehyde dehydrogenase, EC 1.2.1.3, 1.1.1.70
   H2O + NAD + 1-Octanal <-> 2 H+ + NADH + octanoate  (cytosol)
   Genes: NZ_CP016211_1_13020387_13018873 or NZ_CP016211_1_15517313_15515907 or NZ_CP016211_1_2847230_2848525 or NZ_CP016211_1_6107594_6108952 or NZ_CP016211_1_6728941_6727532

62. rxn11787, EC 2.4.1.17
   UDPglucuronate + SN-38 <-> UDP + SN-38G  (cytosol)

63. rxn11789, EC 2.4.1.17
   UDPglucuronate + Codeine <-> UDP + Codeine-6-glucuronide  (cytosol)

64. rxn11790, EC 2.4.1.17
   UDPglucuronate + Morphine <-> UDP + Morphine-3-glucuronide  (cytosol)

65. rxn11791, EC 2.4.1.17
   UDPglucuronate + Morphine <-> UDP + Morphine-6-glucuronide  (cytosol)

66. alcophosphamide:NAD+ oxidoreductase, EC 1.1.1.1
   H+ + NADH + Aldophosphamide <-> NAD + Alcophosphamide  (cytosol)
   Genes: NZ_CP016211_1_3667514_3666414

67. 2-phenyl-1,3-propanediol monocarbamate:NAD+ oxidoreductase, EC 1.1.1.1
   NAD + 2-Phenyl-1,3-propanediol monocarbamate <-> H+ + NADH + 3-Carbamoyl-2-phenylpropionaldehyde  (cytosol)
   Genes: NZ_CP016211_1_3667514_3666414

68. 4-hydroxy-5-phenyltetrahydro-1,3-oxazin-2-one:NAD+ oxidoreductase, EC 1.1.1.1
   NAD + 4-Hydroxy-5-phenyltetrahydro-1,3-oxazin-2-one <-> H+ + NADH + 5-Phenyl-1,3-oxazinane-2,4-dione  (cytosol)
   Genes: NZ_CP016211_1_3667514_3666414

69. didemethylcitalopram:oxygen oxidoreductase(deaminating)(flavin-containing), EC 1.4.3.4, 1.4.3.9
   H2O + O2 + Didemethylcitalopram -> H2O2 + NH3 + Citalopram aldehyde  (cytosol)
   Genes: NZ_CP016211_1_7279936_7278818

70. Citalopram:oxygen oxidoreductase(deaminating)(flavin-containing), EC 1.4.3.4, 1.4.3.9
   H2O + O2 + Citalopram -> H2O2 + Citalopram aldehyde + (CH3)2NH  (cytosol)
   Genes: NZ_CP016211_1_7279936_7278818

71. Demethylcitalopram:oxygen oxidoreductase(deaminating)(flavin-containing), EC 1.4.3.4, 1.4.3.9
   H2O + O2 + Demethylcitalopram -> H2O2 + Methanamine + Citalopram aldehyde  (cytosol)
   Genes: NZ_CP016211_1_7279936_7278818

72. UDPglucuronate beta-D-glucuronosyltransferase (acceptor-unspecific), EC 2.4.1.17
   UDPglucuronate + ROH <-> UDP + Glucuronide  (cytosol)

73. trans-3-Chloro-2-propene-1-ol:NAD+ oxidoreductase, EC 1.1.1.1
   NAD + trans-3-Chloro-2-propene-1-ol <-> H+ + NADH + 3-Chloroallyl aldehyde  (cytosol)
   Genes: NZ_CP016211_1_3667514_3666414

74. cis-3-Chloro-2-propene-1-ol:NAD+ oxidoreductase, EC 1.1.1.1
   NAD + cis-3-Chloro-2-propene-1-ol <-> H+ + NADH + cis-3-Chloroallyl aldehyde  (cytosol)
   Genes: NZ_CP016211_1_3667514_3666414

75. UDP-glucuronate glucuronohydrolase, EC 2.4.1.17
   H2O + UDPglucuronate -> UDP + Glucuronate  (cytosol)

76. UDP-glucuronate glucuronohydrolase, EC 2.4.1.17
   H2O + UDPglucuronate -> UDP + beta-D-Glucuronic acid  (cytosol)

77. R09426, EC 2.4.1.17
   UDPglucuronate + 4-(Methylnitrosamino)-1-(3-pyridyl)-1-butanol <-> UDP + 4-(Methylnitrosamino)-1-(3-pyridyl)-1-butanol glucuronide  (cytosol)

78. R09427, EC 2.4.1.17
   H+ + UDPglucuronate + 4-(Methylnitrosamino)-1-(3-pyridyl)-1-butanol <-> UDP + NNAL-N-glucuronide  (cytosol)

79. 3-Butyn-1-al:NAD+ oxidoreductase, EC 1.2.1.3, 1.1.1.70
   H2O + NAD + 3-Butyn-1-al <-> 2 H+ + NADH + 3-Butynoate  (cytosol)
   Genes: NZ_CP016211_1_13020387_13018873 or NZ_CP016211_1_15517313_15515907 or NZ_CP016211_1_2847230_2848525 or NZ_CP016211_1_6107594_6108952 or NZ_CP016211_1_6728941_6727532

Genes: NZ_CP016211_1_13020387_13018873, NZ_CP016211_1_14442815_14441388, NZ_CP016211_1_15517313_15515907, NZ_CP016211_1_2847230_2848525, NZ_CP016211_1_6107594_6108952, NZ_CP016211_1_6728941_6727532, NZ_CP016211_1_3667514_3666414, NZ_CP016211_1_14617709_14618524, NZ_CP016211_1_7279936_7278818, NZ_CP016211_1_15517310_15515874, NZ_CP016211_1_3995196_3993784, NZ_CP016211_1_6107579_6108919